One subsystem of Corynebacterium-Pseudopelargi (paromita98/RECONSTRUCTION-OF-GENOME-SCALE-METABOLIC-MODEL), a genome-scale metabolic model of Corynebacterium pseudopelargi: 31 reactions and 3 genes.

- H2O + Pyruvate + ATP → Phosphate + 3 H+ + AMP + Phosphoenolpyruvate in the cytosol. ATP:pyruvate,water phosphotransferase (EC 2.7.9.2), no gene assigned.
- 2 Acetyl-CoA ⇌ CoA + Acetoacetyl-CoA in the cytosol. Acetyl-CoA:acetyl-CoA C-acetyltransferase (EC 2.3.1.16, 2.3.1.9), no gene assigned.
- NAD + (S)-3-Hydroxybutyryl-CoA ⇌ H+ + NADH + Acetoacetyl-CoA in the cytosol. (S)-3-Hydroxybutanoyl-CoA:NAD+ oxidoreductase (EC 1.1.1.35), no gene assigned.
- NAD + L-Malate ⇌ H+ + NADH + Oxaloacetate in the cytosol. (S)-malate:NAD+ oxidoreductase (EC 1.1.1.37), encoded by NZ_CP033898_1_551187_552155.
- L-Malate ⇌ H2O + Fumarate in the cytosol. (S)-malate hydro-lyase (fumarate-forming) (EC 4.2.1.2), encoded by NZ_CP033898_1_1201986_1203389 or NZ_CP033898_1_1567044_1568423.
- Fumarate + Menaquinol 8 → Succinate + Menaquinone 8 in the cytosol. fumarate reductase (EC 1.3.5.1), no gene assigned.
- ATP + CoA + Succinate ⇌ Phosphate + ADP + Succinyl-CoA in the cytosol. Succinate:CoA ligase (ADP-forming) (EC 6.2.1.5), no gene assigned.
- Fumarate [cytosol] + mql7 [extracellular space] ⇌ Succinate [cytosol] + Menaquinone 7 [extracellular space]. succinate dehydrogenase (menaquinol 7:0 proton) (EC 1.3.5.1), no gene assigned.
- Fumarate + 2-Demethylmenaquinol 8 → Succinate + 2-Demethylmenaquinone 8 in the cytosol. fumarate reductase (EC 1.3.5.1), no gene assigned.
- Fumarate [cytosol] + methymenaquinol 7 [extracellular space] → Succinate [cytosol] + methylmenaquinone 7 [extracellular space]. succinate dehydrogenase (methylmenaquinol 7: 0proton) (EC 1.3.5.1), no gene assigned.
- Acetyl-CoA + Butyryl-CoA ⇌ CoA + 3-Oxohexanoyl-CoA in the cytosol. butanoyl-CoA:acetyl-CoA C-butanoyltransferase (EC 2.3.1.16, 2.3.1.9), no gene assigned.
- NAD + (S)-Hydroxyhexanoyl-CoA ⇌ H+ + NADH + 3-Oxohexanoyl-CoA in the cytosol. (S)-Hydroxyhexanoyl-CoA:NAD+ oxidoreductase (EC 1.1.1.35), no gene assigned.
- H+ + ATP + CoA + Itaconate ⇌ Phosphate + ADP + Itaconyl-CoA in the cytosol. Itaconate:CoA ligase (ADP-forming) (EC 6.2.1.5), no gene assigned.
- 3-Hydroxypropanoyl-CoA ⇌ H2O + Acrylyl-CoA in the cytosol. 3-Hydroxypropionyl-CoA hydro-lyase (EC 4.2.1.116), no gene assigned.
- NAD + (S)-3-Hydroxyhexadecanoyl-CoA ⇌ H+ + NADH + 3-Oxopalmitoyl-CoA in the cytosol. (S)-3-Hydroxyhexadecanoyl-CoA:NAD+ oxidoreductase (EC 1.1.1.35), no gene assigned.
- NAD + (S)-3-Hydroxydodecanoyl-CoA ⇌ H+ + NADH + 3-Oxododecanoyl-CoA in the cytosol. (S)-3-Hydroxydodecanoyl-CoA:NAD+ oxidoreductase (EC 1.1.1.35), no gene assigned.
- NAD + (S)-Hydroxydecanoyl-CoA ⇌ H+ + NADH + 3-Oxodecanoyl-CoA in the cytosol. (S)-Hydroxydecanoyl-CoA:NAD+ oxidoreductase (EC 1.1.1.35), no gene assigned.
- NAD + (S)-Hydroxyoctanoyl-CoA ⇌ H+ + NADH + 3-Oxooctanoyl-CoA in the cytosol. (S)-Hydroxyoctanoyl-CoA:NAD+ oxidoreductase (EC 1.1.1.35), no gene assigned.
- NAD + 3alpha,7alpha,24-Trihydroxy-5beta-cholestanoyl-CoA ⇌ H+ + NADH + 3alpha,7alpha-Dihydroxy-5beta-24-oxocholestanoyl-CoA in the cytosol. 3alpha,7alpha,24-trihydroxy-5beta-cholestanoyl-CoA:NAD+ oxidoreductase (EC 1.1.1.35), no gene assigned.
- NAD + 3alpha,7alpha,12alpha,24-Tetrahydroxy-5beta-cholestanoyl-CoA ⇌ H+ + NADH + 3alpha,7alpha,12alpha-Trihydroxy-5beta-24-oxocholestanoyl-CoA in the cytosol. 3alpha,7alpha,12alpha,24-tetrahydroxy-5beta-cholestanoyl-CoA:NAD+ oxidoreductase (EC 1.1.1.35), no gene assigned.
- NAD + (24R,25R)-3alpha,7alpha,12alpha,24-Tetrahydroxy-5beta-cholestan-26- oyl-CoA ⇌ H+ + NADH + 3alpha,7alpha,12alpha-Trihydroxy-5beta-24-oxocholestanoyl-CoA in the cytosol. 3alpha,7alpha,12alpha,24-tetrahydroxy-5beta-cholestanoyl-CoA:NAD+ oxidoreductase (EC 1.1.1.35), no gene assigned.
- NAD + (Hydroxymethylphenyl)succinyl-CoA ⇌ H+ + NADH + Benzoylsuccinyl-CoA in the cytosol. (3S)-3-Hydroxyacyl-CoA:NAD+ oxidoreductase (EC 1.1.1.35), no gene assigned.
- H+ + NADH + 3-Oxoadipyl-CoA → NAD + (3S)-3-Hydroxyadipyl-CoA in the cytosol. (S)-3-hydroxyacyl-CoA:NAD+ oxidoreductase (EC 1.1.1.35), no gene assigned.
- NAD + (S)-3-Hydroxyacyl-CoA ⇌ H+ + NADH + 3-Oxoacyl-CoA in the cytosol. (3S)-3-Hydroxyacyl-CoA:NAD+ oxidoreductase (EC 1.1.1.35), no gene assigned.
- H+ + NADH + 3-Oxotetradecanoyl-CoA → NAD + (S)-3-Hydroxytetradecanoyl-CoA in the cytosol. (S)-3-Hydroxytetradecanoyl-CoA:NAD+ oxidoreductase (EC 1.1.1.35), no gene assigned.
- NAD + 3-Hydroxy-OPC8-CoA ⇌ H+ + NADH + 3-Oxo-OPC8-CoA in the cytosol. rxn07680 (EC 1.1.1.35), no gene assigned.
- NAD + 3-Hydroxy-OPC6-CoA ⇌ H+ + NADH + 3-Oxo-OPC6-CoA in the cytosol. rxn07684 (EC 1.1.1.35), no gene assigned.
- NAD + 3-Hydroxy-OPC4-CoA ⇌ H+ + NADH + 3-Oxo-OPC4-CoA in the cytosol. rxn07688 (EC 1.1.1.35), no gene assigned.
- NAD + 3-Hydroxy-5-methylhex-4-enoyl-CoA ⇌ H+ + NADH + 5-Methyl-3-oxo-4-hexenoyl-CoA in the cytosol. 3-hydroxy-5-methylhex-4-enoyl-CoA:NAD+ oxidoreductase (EC 1.1.1.35), no gene assigned.
- NAD + (S)-3-Hydroxyoctadecanoyl-CoA → H+ + NADH + 3-Oxostearoyl-CoA in the cytosol. 3-hydroxyacyl-CoA dehydrogenase (3-oxooctadecanoyl-CoA) (EC 1.1.1.35), no gene assigned.
- NAD + (2R)-3-hydroxy-2-methylpropanoate ⇌ H+ + NADH + (2S)-2-methyl-3-oxopropanoate in the cytosol. 3-Hydroxy-2-methylpropanoate:NAD+ oxidoreductase (EC 1.1.1.35), no gene assigned.

Subsystem: CARBOX-HYDROX-BUT-CYC